Tricarboxylic acid cycle in Lottiidibacillus patelloidae

Class: Carbohydrate metabolism. Proteins placed by automatic annotation (unreviewed entries).

Sub-pathway: (S)-malate from fumarate
Step 1 of 1: fumarate hydratase (EC 4.2.1.2). Genes: fumC (CIB95_08395, A0A263BUQ5)
  (S)-malate = fumarate + H2O [RHEA:12460]

Sub-pathway: oxaloacetate from (S)-malate (quinone route)
Step 1 of 1: malate dehydrogenase (quinone) (EC 1.1.5.4). Genes: mqo (CIB95_10290, A0A263BSD4)
  (S)-malate + a quinone = a quinol + oxaloacetate [RHEA:46012]

Sub-pathway: isocitrate from oxaloacetate
Step 1 of 2: citrate synthase (unknown stereospecificity) (EC 2.3.3.16); citrate (Si)-synthase (EC 2.3.3.1). Genes: CIB95_06240 (A0A263BW27)
  oxaloacetate + acetyl-CoA + H2O = citrate + CoA + H(+) [RHEA:16845]
Step 2 of 2: aconitate hydratase (EC 4.2.1.3). Genes: acnA (CIB95_12825, A0A263BRT8)
  citrate = D-threo-isocitrate [RHEA:10336]

Sub-pathway: succinate from succinyl-CoA (ligase route)
Step 1 of 1: succinate--CoA ligase (ADP-forming) (EC 6.2.1.5); succinate--CoA ligase (GDP-forming) (EC 6.2.1.4). Genes: sucD (CIB95_03175, A0A263BXY6), sucC (CIB95_03170, A0A263BXZ4)
  succinate + ATP + CoA = succinyl-CoA + ADP + phosphate [RHEA:17661]
  GTP + succinate + CoA = succinyl-CoA + GDP + phosphate [RHEA:22120]
